Tetrahydrofolate interconversion in Belliella pelovolcani

Class: One-carbon metabolism. Proteins placed by automatic annotation (unreviewed entries).

Member: glycine hydroxymethyltransferase (EC 2.1.2.1). Genes: glyA (SAMN05421761_102244, A0A1N7KPF8)
  (6R)-5,10-methylene-5,6,7,8-tetrahydrofolate + glycine + H2O = (6S)-5,6,7,8-tetrahydrofolate + L-serine [RHEA:15481]
Member: methylenetetrahydrofolate reductase (NADH) (EC 1.5.1.54); methylenetetrahydrofolate reductase [NAD(P)H] (EC 1.5.1.20). Genes: SAMN05421761_11730 (A0A1N7PKB0)
  (6S)-5-methyl-5,6,7,8-tetrahydrofolate + NAD(+) = (6R)-5,10-methylene-5,6,7,8-tetrahydrofolate + NADH + H(+) [RHEA:19821]
Member: formate--tetrahydrofolate ligase (EC 6.3.4.3). Genes: fhs (SAMN05421761_103230, A0A1N7LCX4)
  (6S)-5,6,7,8-tetrahydrofolate + formate + ATP = (6R)-10-formyltetrahydrofolate + ADP + phosphate [RHEA:20221]
Member: methenyltetrahydrofolate cyclohydrolase (EC 3.5.4.9); methylenetetrahydrofolate dehydrogenase (NADP(+)) (EC 1.5.1.5). Genes: folD (SAMN05421761_11485, A0A1N7P7G1)
  (6R)-5,10-methenyltetrahydrofolate + H2O = (6R)-10-formyltetrahydrofolate + H(+) [RHEA:23700]
  (6R)-5,10-methylene-5,6,7,8-tetrahydrofolate + NADP(+) = (6R)-5,10-methenyltetrahydrofolate + NADPH [RHEA:22812]
